Organism: Spirodela polyrhiza
Source: MapMan bin assignment (MapMan store resource 545)

Genes assigned to this bin (1):
- spipo0g0009300

MapMan bin: Photosynthesis > calvin cycle > ribulose-1,5-bisphosphat carboxylase/oxygenase (RuBisCo) activity > RuBisCo regulation > carboxy-D-arabinitol-1-phosphatase (CA1PP)
Identifier: 1.2.1.3.4
Parent bin: Photosynthesis > calvin cycle > ribulose-1,5-bisphosphat carboxylase/oxygenase (RuBisCo) activity > RuBisCo regulation
